L-tryptophan degradation via kynurenine pathway in Penicillium digitatum PHI26

Class: Amino-acid degradation. Proteins placed by automatic annotation (unreviewed entries).

Sub-pathway: L-kynurenine from L-tryptophan
Step 2 of 2: arylformamidase (EC 3.5.1.9). Genes: PDIG_41480 (K9FVY2)
  N-formyl-L-kynurenine + H2O = L-kynurenine + formate + H(+) [RHEA:13009]
